Lysine degradation - Pseudaeromonas aegiceratis
KEGG pathway pagi00310
Organism: Pseudaeromonas aegiceratis (Prokaryotes > Bacteria > other Gammaproteobacteria > Pseudaeromonas)
The steps and any description are KEGG's general ones. This genome's genes are matched to them by orthology.
Class: Metabolism > Amino acid metabolism

Lysine degradation, bacteria, L-lysine => succinate (module M00956, partly present):
(1) L-Lysine => Cadaverine. Reaction R00462. No gene is listed for this step.
(2) Cadaverine => 5-Aminopentanal. Cadaverine + 2-Oxoglutarate <=> 5-Aminopentanal + L-Glutamate (R12214, EC 2.6.1.82). Catalysed by putrescine aminotransferase: ABHF91_09550.
(3) 5-Aminopentanal => 5-Aminopentanoate. 5-Aminopentanal + NAD+ + H2O <=> 5-Aminopentanoate + NADH + H+ (R12215, EC 1.2.1.19). Catalysed by aminobutyraldehyde dehydrogenase: ABHF91_00335.
(4) 5-Aminopentanoate <=> 5-Oxopentanoate. 5-Aminopentanoate + 2-Oxoglutarate <=> 5-Oxopentanoate + L-Glutamate (R02274, EC 2.6.1.48). Catalysed by 4-aminobutyrate aminotransferase / (S)-3-amino-2-methylpropionate transaminase / 5-aminovalerate transaminase: gabT (ABHF91_16775).
(5) 5-Oxopentanoate <=> Glutarate. 5-Oxopentanoate + NAD+ + H2O <=> Glutarate + NADH + H+ (R02401, EC 1.2.1.20). Catalysed by succinate-semialdehyde dehydrogenase / glutarate-semialdehyde dehydrogenase: ABHF91_16770.
(6) Glutarate + 2-Oxoglutarate => (S)-2-Hydroxyglutarate + Succinate. Reaction R12216. No gene is listed for this step.
(7) (S)-2-Hydroxyglutarate => 2-Oxoglutarate. Reaction R12217. No gene is listed for this step.

Further reactions:
* 5-Aminopentanamide => 5-Aminopentanoate. 5-Aminopentanamide + H2O <=> 5-Aminopentanoate + Ammonia (R02273, EC 3.5.1.30). Catalysed by 5-aminopentanamidase: ABHF91_01600.
* Crotonoyl-CoA => (S)-3-Hydroxybutanoyl-CoA. (S)-3-Hydroxybutanoyl-CoA <=> Crotonoyl-CoA + H2O (R03026, EC 4.2.1.17). Catalysed by 3-hydroxyacyl-CoA dehydrogenase / enoyl-CoA hydratase / 3-hydroxybutyryl-CoA epimerase: ABHF91_09820; 3-hydroxyacyl-CoA dehydrogenase / enoyl-CoA hydratase / 3-hydroxybutyryl-CoA epimerase / enoyl-CoA isomerase: ABHF91_00095.
* (S)-3-Hydroxybutanoyl-CoA <=> Acetoacetyl-CoA. (S)-3-Hydroxybutanoyl-CoA + NAD+ <=> Acetoacetyl-CoA + NADH + H+ (R01975, EC 1.1.1.35). Catalysed by 3-hydroxyacyl-CoA dehydrogenase / enoyl-CoA hydratase / 3-hydroxybutyryl-CoA epimerase: ABHF91_09820; 3-hydroxyacyl-CoA dehydrogenase / enoyl-CoA hydratase / 3-hydroxybutyryl-CoA epimerase / enoyl-CoA isomerase: ABHF91_00095.
* L-Lysine <=> D-Lysine (R00460, EC 5.1.1.10). Catalysed by amino-acid racemase: ABHF91_16615.
* (R)-2-Hydroxyglutarate <=> 2-Oxoglutarate (R13036, EC 1.1.-.-). Catalysed by (R)-2-hydroxyglutarate dehydrogenase: ABHF91_06730.
* [Dihydrolipoyllysine-residue succinyltransferase] S-glutaryldihydrolipoyllysine => Glutaryl-CoA. Glutaryl-CoA + Enzyme N6-(dihydrolipoyl)lysine <=> CoA + [Dihydrolipoyllysine-residue succinyltransferase] S-glutaryldihydrolipoyllysine (R02571, EC 2.3.1.61). Catalysed by 2-oxoglutarate dehydrogenase E2 component (dihydrolipoamide succinyltransferase): odhB (ABHF91_10835).
* Enzyme N6-(dihydrolipoyl)lysine => Enzyme N6-(lipoyl)lysine. Enzyme N6-(dihydrolipoyl)lysine + NAD+ <=> Enzyme N6-(lipoyl)lysine + NADH + H+ (R07618, EC 1.8.1.4). Catalysed by dihydrolipoyl dehydrogenase: lpdA (ABHF91_09630), lpdA (ABHF91_15245).
* D-Lysine <=> 6-Amino-2-oxohexanoate. D-Lysine + 2-Oxo acid <=> 6-Amino-2-oxohexanoate + D-Amino acid (R02851, EC 2.6.1.21). Catalysed by D-alanine transaminase: ABHF91_12745.
